MapMan bin: Photosynthesis > photophosphorylation > chlororespiration > NADH dehydrogenase-like (NDH) complex > assembly and maintenance > assembly factor (CRR7)
Species: Manihot esculenta
Database: MapMan bin assignment (MapMan store resource 540)
Identifier: 1.1.8.1.6.6
Parent bin: Photosynthesis > photophosphorylation > chlororespiration > NADH dehydrogenase-like (NDH) complex > assembly and maintenance

Genes assigned to this bin (1):
- LOC110621643 (protein CHLORORESPIRATORY REDUCTION 7, chloroplastic)
